One subsystem of Aliivibrio_finisterrensis_MAG_01_testmultiplegenomes (TheMEMOLab/SalmonMicrobialGenomeAtlas_SMGA), a genome-scale metabolic model of Aliivibrio finisterrensis: 5 reactions and 6 genes.

- Acetyl-CoA + L-glutamate -> N-acetyl-L-glutamate(2-) + CoA + H+ in the cytosol. N-acetylglutamate synthase (EC 2.3.1.1), encoded by Aliivibrio_finisterrensis_MAG_01__testmultiplegenomes.RAST.CDS.1341 or Aliivibrio_finisterrensis_MAG_01__testmultiplegenomes.RAST.CDS.7 or Aliivibrio_finisterrensis_MAG_01__testmultiplegenomes.RAST.CDS.51.
- N(2)-acetyl-L-ornithine + H2O <-> Acetate + Ornithine in the cytosol. Acetylornithine deacetylase, reversible, encoded by Aliivibrio_finisterrensis_MAG_01__testmultiplegenomes.RAST.CDS.1425.
- Carbamoyl phosphate + Ornithine <-> L-citrulline + H+ + phosphate in the cytosol. ornithine carbamoyltransferase (EC 2.1.3.3), encoded by Aliivibrio_finisterrensis_MAG_01__testmultiplegenomes.RAST.CDS.333.
- 2-acetamido-5-oxopentanoate + NADP+ + phosphate <-> N-acetyl-L-gamma-glutamyl phosphate(3-) + H+ + NADPH in the cytosol. N-acetyl-g-glutamyl-phosphate reductase (EC 1.2.1.38), encoded by Aliivibrio_finisterrensis_MAG_01__testmultiplegenomes.RAST.CDS.1426.
- L-Glutamate 5-semialdehyde -> 1-Pyrroline-5-carboxylate + H2O + H+ in the cytosol. L-Glutamate 5-Semialdehyde Dehydratase (Spontaneous), no gene assigned.

Genes: Aliivibrio_finisterrensis_MAG_01__testmultiplegenomes.RAST.CDS.1341, Aliivibrio_finisterrensis_MAG_01__testmultiplegenomes.RAST.CDS.7, Aliivibrio_finisterrensis_MAG_01__testmultiplegenomes.RAST.CDS.51, Aliivibrio_finisterrensis_MAG_01__testmultiplegenomes.RAST.CDS.1425, Aliivibrio_finisterrensis_MAG_01__testmultiplegenomes.RAST.CDS.1426, Aliivibrio_finisterrensis_MAG_01__testmultiplegenomes.RAST.CDS.333

Subsystem: Urea cycle